# Benzoate degradation - Erysipelothrix amsterdamensis
KEGG pathway eams00362
Organism: Erysipelothrix amsterdamensis (Prokaryotes > Bacteria > other Bacillota > Erysipelothrix)
Genes are placed on KEGG's reference pathway by orthology. The organism may not use every step.
Only part of this genome's gene assignments is listed here.
Class: Metabolism > Xenobiotics biodegradation and metabolism

## Reactions
- Catechol => 2-Hydroxymuconate semialdehyde. Catechol + Oxygen <=> 2-Hydroxymuconate semialdehyde (R00816, EC 1.13.11.2). Catalysed by catechol 2,3-dioxygenase: catE (ERYAMS_00033).
- 3-Sulfocatechol => 2-Hydroxymuconate. 3-Sulfocatechol + Oxygen + H2O <=> 2-Hydroxymuconate + Sulfite (R07795, EC 1.13.11.2). Catalysed by catechol 2,3-dioxygenase: catE.
